Gut microbiome atlas model msp_1266: Nitrogen metabolism
Organism: [Acidiphilium] sp. CAG:727 (metagenomic species pangenome msp_1266)
5 reactions.
The model file names no subsystems; reactions are grouped by the subsystem or pathway that their identifiers have in BiGG, VMH, KEGG or MetaCyc, so a group may be only a fragment of its pathway.

1. Ammonia:(acceptor) oxidoreductase, EC 1.7.1.10, 1.7.99.1
   NADH + 2 H+ + Hydroxylamine -> H2O + NAD + NH3  (cytosol)

2. Nitrile aminohydrolase, EC 3.5.5.1, 3.5.5.2, 3.5.5.5, 3.5.5.7
   2 H2O + R-CN <-> NH3 + Carboxylic acid  (cytosol)

3. ATP:carbamate phosphotransferase, EC 2.7.2.2
   ADP + Carbamoylphosphate -> ATP + H+ + Carbamate  (cytosol)

4. Ferrocytochrome-c:oxygen oxidoreductase, EC 1.7.2.1
   2 H+ + Nitrite + Cytochrome c2+ -> H2O + Cytochrome c3+ + NO  (cytosol)

5. ammonia:ferricytochrome-c oxidoreductase, EC 1.7.2.2
   2 H2O + NH3 + 6 Cytochrome c3+ -> 8 H+ + Nitrite + 6 Cytochrome c2+  (cytosol)